Aminobenzoate degradation - Bacillus mycoides WSBC 10204
KEGG pathway bww00627
Organism: Bacillus mycoides WSBC 10204 (Prokaryotes > Bacteria > Bacilli > Bacillus)
The steps and any description are KEGG's general ones. This genome's genes are matched to them by orthology.
Class: Metabolism > Xenobiotics biodegradation and metabolism

Reactions:
  Parathion => Paraoxon. Parathion + [Reduced NADPH---hemoprotein reductase] + Oxygen <=> Paraoxon + [Oxidized NADPH---hemoprotein reductase] + Sulfur + H2O (R05259, EC 1.14.14.1). Catalysed by cytochrome P450 / NADPH-cytochrome P450 reductase: cypD (bwei_1841).
  Benzamide => Benzoate. Benzamide + H2O <=> Benzoate + Ammonia (R05590, EC 3.5.1.4). Catalysed by amidase: amd (bwei_2288), gatA2 (bwei_2955), gatA1 (bwei_3091).
  3-Hydroxy-5-oxohexanoate => 3-Hydroxy-5-oxohexanoyl-CoA. 3-Hydroxy-5-oxohexanoate + Acetyl-CoA <=> 3-Hydroxy-5-oxohexanoyl-CoA + Acetate (R07832, EC 2.8.3.8). Catalysed by acetate CoA/acetoacetate CoA-transferase alpha subunit: atoD (bwei_2750); acetate CoA/acetoacetate CoA-transferase beta subunit: atoA (bwei_2749).
